Sulfur metabolism in unclassified Bacteroides (metagenomic species pangenome msp_1982)
Subsystem of Gut microbiome atlas model msp_1982, a genome-scale metabolic model of unclassified Bacteroides (metagenomic species pangenome msp_1982). It holds 4 reactions.
The model file names no subsystems; reactions are grouped by the subsystem or pathway that their identifiers have in BiGG, VMH, KEGG or MetaCyc, so a group may be only a fragment of its pathway.

- H2O + 3-phosphoadenylylsulfate -> Phosphate + H+ + APS in the cytosol. 3'-Phospho-5'-adenylyl sulfate 3'(2')-phosphohydrolase (EC 3.1.3.7), no gene assigned.
- H2O + O2 + S -> H+ + Sulfite in the cytosol. Sulfur:oxygen oxidoreductase (EC 1.13.11.18), no gene assigned.
- 3 NADPH + 4 H+ + Sulfite -> 3 H2O + 3 NADP + H2S in the cytosol. hydrogen-sulfide:NADP+ oxidoreductase (EC 1.8.1.2, 1.8.2.2), no gene assigned.
- Sulfite + Thiocyanate -> HCN + H2S2O3 in the cytosol. thiosulfate:cyanide sulfurtranserase (EC 2.8.1.1), no gene assigned.